Pathway: Protein processing in endoplasmic reticulum - Bacillus shivajii
KEGG pathway bshi04141
Organism: Bacillus shivajii (Prokaryotes > Bacteria > Bacilli > Bacillus)
Genes are placed on KEGG's reference pathway by orthology. The organism may not use every step.
Only part of this genome's gene assignments is listed here.
Class: Genetic Information Processing > Folding, sorting and degradation

The endoplasmic reticulum (ER) is a subcellular organelle where proteins are folded with the help of lumenal chaperones. Newly synthesized peptides enter the ER via the sec61 pore and are glycosylated. Correctly folded proteins are packaged into transport vesicles that shuttle them to the Golgi complex. Misfolded proteins are retained within the ER lumen in complex with molecular chaperones. Proteins that are terminally misfolded bind to BiP and are directed toward degradation through the proteasome in a process called ER-associated degradation (ERAD). Accumulation of misfolded proteins in the ER causes ER stress and activates a signaling pathway called the unfolded protein response (UPR). In certain severe situations, however, the protective mechanisms activated by the UPR are not sufficient to restore normal ER function and cells die by apoptosis.

Genes
- htpG (LGQ02_02645): molecular chaperone HtpG [K04079]
- LGQ02_04085: Hsp20/alpha crystallin family protein [K13993]
